One subsystem of EMBL GEMs Paraburkholderia sacchari LMG 19450, a genome-scale metabolic model of Paraburkholderia sacchari LMG 19450: 3 reactions and 3 genes.
The model file names no subsystems; reactions are grouped by the subsystem or pathway that their identifiers have in BiGG, VMH, KEGG or MetaCyc, so a group may be only a fragment of its pathway.

1. Deoxycytidine kinase, EC 2.7.1.145, 2.7.1.213, 2.7.1.74
   ATP + Deoxycytidine => ADP + DCMP + H+  (cytosol)

2. Deoxyinosine kinase
   ATP + Deoxyinosine => ADP + DIMP  (cytosol)
   Genes: WP_035526779.1

3. Uricase, EC 1.7.3.3
   2 H2O + O2 + Urate => Allantoin + CO2 + Hydrogen peroxide  (cytosol)
   Genes: WP_035532535.1 or WP_035532546.1

Subsystem: Nucleotides and nucleic acids